CTP biosynthesis via de novo pathway in Erysipelothrix piscisicarius

Class: Pyrimidine metabolism. Proteins placed by automatic annotation (unreviewed entries).

Sub-pathway: UDP from UMP (UMPK route)
Step 1 of 1: UMP kinase (EC 2.7.4.22). Genes: pyrH (EEI45_06810, A0A3Q8S7W4)
  UMP + ATP = UDP + ADP [RHEA:24400]

Sub-pathway: CTP from UDP
Step 2 of 2: CTP synthase (glutamine hydrolyzing) (EC 6.3.4.2). Genes: pyrG (EEI45_02020, A0A3S8RLJ9)
  UTP + L-glutamine + ATP + H2O = CTP + L-glutamate + ADP + phosphate + 2 H(+) [RHEA:26426]
  L-glutamine + H2O = L-glutamate + NH4(+) [RHEA:15889]
  UTP + NH4(+) + ATP = CTP + ADP + phosphate + 2 H(+) [RHEA:16597]
